Cell cycle organisation > organellar DNA replication > single-stranded DNA (ssDNA) maintenance > ssDNA-binding protein (OSB)
Avicennia marina, MapMan bin assignment (PLAZA 5.0)

Identifier: 13.5.5.2
Parent bin: Cell cycle organisation > organellar DNA replication > single-stranded DNA (ssDNA) maintenance

Genes assigned to this bin (5):
MSTRG.5725, MSTRG.26723, MSTRG.28027, MSTRG.25116, MSTRG.10300
